Clusters of the STRING functional association network
Organism: Nicotiana tabacum
Each line gives the genes, then the name.

LOC107762520, LOC107792206, LOC107797010, LOC107810452, LOC107812547 -> Mixed, incl. Protein O-linked fucosylation, and B-cell receptor-associated protein 29/31
LOC107758971, LOC107772073, LOC107780616, LOC107782329, LOC107806568 -> Protein PSK SIMULATOR, and ZF-HD protein dimerisation region
LOC107759049, LOC107762019, LOC107763183, LOC107765258, LOC107765319, LOC107765317, LOC107766273, LOC107766274, LOC107767661, LOC107768454, LOC107770428, LOC107770544, LOC107774474, LOC107774880, LOC107775287, LOC107775454, LOC107776442, LOC107776459, LOC107779488, LOC107780548, LOC107780611, LOC107783059, LOC107784556, LOC107788946, LOC107791030, LOC107793139, LOC107794429, LOC107795810, LOC107795811, LOC107795941, LOC107796381, LOC107800111, LOC107800068, LOC107800449, LOC107802103, LOC107805395, LOC107805901, LOC107806009, LOC107806361, LOC107806349, LOC107807152, LOC107807876, LOC107809645, LOC107811838, LOC107815036, LOC107818565, LOC107819118, LOC107820198, LOC107821583, LOC107821640, LOC107822341, LOC107825813, LOC107829030, LOC107829241, LOC107829706, LOC107829795, LOC107830131, LOC107830391, LOC107831133, LOC107832508 -> Selenoamino acid metabolism, and tRNA-binding domain
LOC107773172, LOC107786471, LOC107788959, LOC107802281, LOC107807502, LOC107820095, LOC107825349, LOC107830983 -> Mixed, incl. Protein O-linked fucosylation, and COBRA-like protein
LOC107779345, LOC107798157, LOC107801321, LOC107803886, LOC107832391 -> Mixed, incl. Protein PSK SIMULATOR, and Auxin efflux carrier, plant type
LOC107818413, LOC107759594, LOC107766548, LOC107768166, LOC107773019, LOC107774231, LOC107774791, LOC107775744, LOC107777867, LOC107778904, LOC107781670, LOC107781421, LOC107782081, LOC107784708, LOC107785796, LOC107789016, LOC107790007, LOC107792045, LOC107796205, LOC107800319, LOC107800930, LOC107803030, LOC107806765, LOC107807501, LOC107808065, LOC107808148, LOC107811980, LOC107816555, LOC107818299, LOC107819181, LOC107820798, LOC107826124, LOC107826792, PIN3bS, PIN11T -> Mixed, incl. COBRA, plant, and Homeobox-leucine zipper protein GLABRA2/ANL2/PDF2/ATML1-like
LOC107818413, LOC107759594, LOC107766548, LOC107773019, LOC107774231, LOC107775744, LOC107778904, LOC107781670, LOC107781421, LOC107782081, LOC107784708, LOC107785796, LOC107789016, LOC107792045, LOC107796205, LOC107800319, LOC107800930, LOC107803030, LOC107806765, LOC107807501, LOC107808065, LOC107816555, LOC107819181, LOC107826124, LOC107826792, PIN3bS -> Mixed, incl. COBRA, plant, and Homeobox-leucine zipper protein GLABRA2/ANL2/PDF2/ATML1-like
LOC107759049, LOC107762019, LOC107763183, LOC107765258, LOC107765319, LOC107765317, LOC107766273, LOC107767661, LOC107768454, LOC107770428, LOC107770544, LOC107774474, LOC107774880, LOC107775287, LOC107775454, LOC107776442, LOC107776459, LOC107779488, LOC107780548, LOC107780611, LOC107783059, LOC107784556, LOC107788946, LOC107791030, LOC107793139, LOC107794429, LOC107795810, LOC107795811, LOC107795941, LOC107796381, LOC107800111, LOC107800068, LOC107800449, LOC107802103, LOC107805395, LOC107805901, LOC107806361, LOC107806349, LOC107807152, LOC107807876, LOC107809645, LOC107811838, LOC107815036, LOC107818565, LOC107819118, LOC107820198, LOC107821583, LOC107822341, LOC107825813, LOC107829030, LOC107829241, LOC107829706, LOC107829795, LOC107830131, LOC107832508 -> Selenoamino acid metabolism, and tRNA-binding domain
LOC107759594, LOC107766548, LOC107778904, LOC107781670, LOC107781421, LOC107782081, LOC107789016, LOC107800319, LOC107803030, LOC107806765, LOC107807501, LOC107808065, LOC107816555, LOC107826792, PIN3bS -> Mixed, incl. COBRA, plant, and BAH domain
LOC107766548, LOC107789016, LOC107800319, LOC107803030, LOC107806765, LOC107826792 -> Mixed, incl. BAH domain, and Auxin efflux carrier, plant type
LOC107759594, LOC107778904, LOC107781670, LOC107782081, LOC107807501, LOC107808065, PIN3bS -> Mixed, incl. Ankyrin repeat protein SKIP35, and COBRA-like protein
LOC107818413, LOC107773019, LOC107774231, LOC107775744, LOC107784708, LOC107785796, LOC107792045, LOC107796205, LOC107800930, LOC107819181, LOC107826124 -> Mixed, incl. Negative regulation of cellulose biosynthetic process, and COBRA-like protein
LOC107818413, LOC107773019, LOC107774231, LOC107775744, LOC107796205, LOC107800930 -> Mixed, incl. Negative regulation of cellulose biosynthetic process, and Cell wall beta-glucan metabolic process
LOC107784708, LOC107785796, LOC107792045, LOC107819181, LOC107826124 -> Mixed, incl. COBRA-like protein, and Homeobox-leucine zipper protein GLABRA2/ANL2/PDF2/ATML1-like
LOC107759049, LOC107763183, LOC107765258, LOC107765319, LOC107765317, LOC107767661, LOC107768454, LOC107770428, LOC107770544, LOC107774474, LOC107774880, LOC107775454, LOC107776442, LOC107776459, LOC107779488, LOC107780548, LOC107780611, LOC107783059, LOC107784556, LOC107788946, LOC107791030, LOC107793139, LOC107794429, LOC107795810, LOC107795811, LOC107795941, LOC107796381, LOC107800111, LOC107800068, LOC107802103, LOC107805395, LOC107805901, LOC107806361, LOC107806349, LOC107807152, LOC107807876, LOC107809645, LOC107811838, LOC107815036, LOC107819118, LOC107820198, LOC107821583, LOC107822341, LOC107825813, LOC107829030, LOC107829241, LOC107829706, LOC107829795, LOC107830131, LOC107832508 -> Selenoamino acid metabolism, and Methionyl/Leucyl tRNA synthetase
LOC107768166, LOC107774791, LOC107777867, LOC107811980, LOC107820798 -> Mixed, incl. Negative regulation of cellulose biosynthetic process, and F-box protein EID1-like
LOC107759049, LOC107763183, LOC107765258, LOC107765319, LOC107765317, LOC107767661, LOC107768454, LOC107770428, LOC107770544, LOC107774474, LOC107774880, LOC107775454, LOC107776442, LOC107776459, LOC107779488, LOC107780548, LOC107783059, LOC107788946, LOC107791030, LOC107794429, LOC107795810, LOC107795811, LOC107795941, LOC107796381, LOC107800111, LOC107800068, LOC107802103, LOC107805395, LOC107805901, LOC107806361, LOC107806349, LOC107807152, LOC107807876, LOC107809645, LOC107811838, LOC107815036, LOC107819118, LOC107821583, LOC107825813, LOC107829241, LOC107829706, LOC107829795, LOC107830131, LOC107832508 -> Selenoamino acid metabolism, and tRNA-binding domain
LOC107762189, LOC107766159, LOC107775215, LOC107790701, LOC107791355, LOC107796764, LOC107799990, LOC107802717, LOC107804746, LOC107810040, LOC107818687, LOC107820749, LOC107830940 -> Mixed, incl. Protein RICE SALT SENSITIVE 3-like, and Protein O-linked fucosylation
LOC107775215, LOC107804746, LOC107810040, LOC107818687, LOC107830940 -> Mixed, incl. Protein RICE SALT SENSITIVE 3-like, and Blue (type 1) copper protein, binding site
LOC107759049, LOC107763183, LOC107765258, LOC107765319, LOC107765317, LOC107767661, LOC107768454, LOC107770544, LOC107774474, LOC107774880, LOC107775454, LOC107776459, LOC107779488, LOC107780548, LOC107788946, LOC107791030, LOC107794429, LOC107795810, LOC107795811, LOC107796381, LOC107800111, LOC107800068, LOC107802103, LOC107805395, LOC107805901, LOC107806361, LOC107806349, LOC107807152, LOC107807876, LOC107809645, LOC107815036, LOC107819118, LOC107821583, LOC107829241, LOC107829706, LOC107829795, LOC107830131 -> Selenoamino acid metabolism, and tRNA-binding domain
LOC107766159, LOC107790701, LOC107796764, LOC107799990, LOC107820749 -> Mixed, incl. Protein O-linked fucosylation, and Protein RICE SALT SENSITIVE 3-like
LOC107763406, LOC107781270, LOC107786607, LOC107794188, LOC107800737 -> Mixed, incl. Senescence domain, and Auxin response factor
LOC107759049, LOC107763183, LOC107765258, LOC107765319, LOC107767661, LOC107768454, LOC107770544, LOC107774880, LOC107775454, LOC107779488, LOC107780548, LOC107788946, LOC107791030, LOC107794429, LOC107795810, LOC107795811, LOC107796381, LOC107800111, LOC107800068, LOC107802103, LOC107805395, LOC107806361, LOC107806349, LOC107807152, LOC107807876, LOC107809645, LOC107815036, LOC107819118, LOC107821583, LOC107829241, LOC107829795, LOC107830131 -> Selenoamino acid metabolism
LOC107760781, LOC107770052, LOC107772346, LOC107778080, LOC107786465 -> Mixed, incl. Regulation of potassium ion transport, and Uncharacterized membrane protein At1g16860-like
LOC107763183, LOC107765258, LOC107765319, LOC107770544, LOC107774880, LOC107775454, LOC107779488, LOC107780548, LOC107788946, LOC107791030, LOC107794429, LOC107795810, LOC107796381, LOC107800111, LOC107800068, LOC107802103, LOC107805395, LOC107806361, LOC107806349, LOC107807152, LOC107807876, LOC107815036, LOC107819118, LOC107821583, LOC107829241, LOC107829795, LOC107830131 -> Selenoamino acid metabolism
LOC107764672, LOC107764928, LOC107766600, LOC107766810, LOC107767101, LOC107769700, LOC107769740, LOC107771846, LOC107773593, LOC107777028, LOC107778647, LOC107782253, LOC107783056, LOC107786694, LOC107786835, LOC107791141, LOC107791150, LOC107792595, LOC107793095, LOC107795229, LOC107795831, LOC107796695, LOC107797421, LOC107797759, LOC107800122, LOC107804115, LOC107809904, LOC107810961, LOC107814663, LOC107815003, LOC107818017, LOC107818822, LOC107822535, LOC107823688, LOC107824645, LOC107825492, LOC107825921, LOC107828171 -> Mixed, incl. NAC domain, and Transcriptional repressor, ovate
LOC107764672, LOC107764928, LOC107766600, LOC107766810, LOC107767101, LOC107769700, LOC107769740, LOC107771846, LOC107777028, LOC107778647, LOC107782253, LOC107786694, LOC107786835, LOC107791141, LOC107791150, LOC107793095, LOC107795229, LOC107795831, LOC107796695, LOC107797421, LOC107797759, LOC107804115, LOC107809904, LOC107810961, LOC107814663, LOC107815003, LOC107818017, LOC107818822, LOC107822535, LOC107823688, LOC107825492, LOC107825921 -> Mixed, incl. NAC domain, and Transcriptional repressor, ovate
LOC107764672, LOC107764928, LOC107766600, LOC107766810, LOC107767101, LOC107769740, LOC107771846, LOC107777028, LOC107778647, LOC107786694, LOC107791141, LOC107793095, LOC107795229, LOC107795831, LOC107796695, LOC107797421, LOC107797759, LOC107810961, LOC107814663, LOC107815003, LOC107818017, LOC107818822, LOC107822535, LOC107823688, LOC107825492, LOC107825921 -> Mostly uncharacterized, incl. Transcriptional repressor, ovate, and Flowering
LOC107764672, LOC107764928, LOC107766600, LOC107766810, LOC107769740, LOC107777028, LOC107778647, LOC107786694, LOC107793095, LOC107795831, LOC107797421, LOC107797759, LOC107810961, LOC107814663, LOC107815003, LOC107818017, LOC107818822, LOC107822535, LOC107823688, LOC107825492, LOC107825921 -> Mostly uncharacterized, incl. Methyl-CpG-binding domain-containing protein 10/11, and Zein-binding
LOC107766600, LOC107766810, LOC107777028, LOC107778647, LOC107786694, LOC107793095, LOC107795831, LOC107797421, LOC107810961, LOC107814663, LOC107823688, LOC107825492 -> Mostly uncharacterized, incl. Tetraspani, plant, and Transcriptional repressor, ovate
LOC107766600, LOC107777028, LOC107793095, LOC107797421, LOC107810961, LOC107823688 -> Mixed, incl. Transcriptional repressor, ovate, and Flowering
LOC107766810, LOC107778647, LOC107786694, LOC107795831, LOC107814663, LOC107825492 -> Mixed, incl. Tetraspani, plant, and Plastocyanin-like domain
LOC107763183, LOC107765258, LOC107770544, LOC107774880, LOC107775454, LOC107779488, LOC107780548, LOC107788946, LOC107791030, LOC107794429, LOC107796381, LOC107800068, LOC107802103, LOC107805395, LOC107806361, LOC107806349, LOC107807152, LOC107807876, LOC107819118, LOC107821583, LOC107829795, LOC107830131 -> Selenoamino acid metabolism, and Methionine-tRNA ligase, type 1
LOC107764672, LOC107764928, LOC107797759, LOC107815003, LOC107818822 -> Mixed, incl. Zein-binding, and Mismatch repair (MMR) directed by MSH2:MSH3 (MutSbeta)
LOC107767101, LOC107771846, LOC107791141, LOC107795229, LOC107796695 -> Mixed, incl. Transcriptional repressor, ovate, and Flowering
LOC107763183, LOC107765258, LOC107770544, LOC107775454, LOC107780548, LOC107791030, LOC107794429, LOC107796381, LOC107800068, LOC107802103, LOC107805395, LOC107806361, LOC107807152, LOC107821583, LOC107829795 -> Aminoacyl-tRNA synthetase, class I, conserved site
LOC107773593, LOC107783056, LOC107792595, LOC107800122, LOC107824645, LOC107828171 -> Mixed, incl. Ninja family, and BED zinc finger
LOC107759908, LOC107760894, LOC107761637, LOC107762650, LOC107766822, LOC107767430, LOC107768270, LOC107772977, LOC107772998, LOC107774267, LOC107774479, LOC107777176, LOC107778790, LOC107782739, LOC107782920, LOC107783040, LOC107795583, LOC107795715, LOC107796118, LOC107796303, LOC107798692, LOC107802023, LOC107803608, LOC107804116, LOC107810479, LOC107813994, LOC107815371, LOC107821027, LOC107823316, LOC107824110, LOC107824729, LOC107825782, LOC107826531, LOC107827994, LOC107829915, LOC107831438 -> Mostly uncharacterized, incl. Neprosin, and Protein of unknown function DUF3511
LOC107759908, LOC107760894, LOC107761637, LOC107762650, LOC107766822, LOC107767430, LOC107768270, LOC107772977, LOC107772998, LOC107774267, LOC107774479, LOC107777176, LOC107778790, LOC107782739, LOC107782920, LOC107795583, LOC107795715, LOC107796303, LOC107798692, LOC107802023, LOC107803608, LOC107804116, LOC107815371, LOC107823316, LOC107824110, LOC107825782, LOC107826531, LOC107827994, LOC107829915 -> Mostly uncharacterized, incl. Protein of unknown function DUF3511, and F-box protein AUF1-like
LOC107760894, LOC107761637, LOC107762650, LOC107766822, LOC107768270, LOC107772977, LOC107772998, LOC107774479, LOC107777176, LOC107778790, LOC107782739, LOC107795583, LOC107795715, LOC107796303, LOC107798692, LOC107802023, LOC107803608, LOC107804116, LOC107815371, LOC107823316, LOC107824110, LOC107825782, LOC107826531, LOC107827994 -> Mostly uncharacterized, incl. Protein of unknown function DUF3511, and F-box protein AUF1-like
